Lateral root initiation

Organism: Fraxinus excelsior (European ash)
Source: Plant Reactome R-FEX-9030557; GO: lateral root development (GO:0048527)

Inferred computationally, by protein orthology, from the curated rice pathway; names of forms and residue numbers follow that pathway's proteins.

Parent pathway: Lateral root development

Steps (the source gives no order; links and order are inferred where one step's product is used by another):

Step 1: peptidyl-prolyl cis/trans isomerization of OsIAA11
Inputs: Homologues of OsIAA11
Outputs: Homologues of OsIAA11
Takes place in: nucleoplasm
Enzyme or catalyst: CYP2:IAA11, peptidyl-prolyl cis-trans isomerase activity (EC 5.2.1.8)
Where:
  Homologues of OsIAA11 = any of FRAEX38873_v2_000284380, FRAEX38873_v2_000201530, FRAEX38873_v2_000219810, FRAEX38873_v2_000220530, FRAEX38873_v2_000116120, FRAEX38873_v2_000042920, FRAEX38873_v2_000003360, FRAEX38873_v2_000228730, FRAEX38873_v2_000069680
  CYP2:IAA11 = complex of Ghost homologue of CYP2, Homologues of OsIAA11
Next: step 2

Step 2: Interaction of cis-trans OsIAA11 conformer with the TIR1
Inputs: IAA + Homologues of OsIAA11 + Homologues of TIR1
Outputs: TIR1:IAA:cis-trans OsIAA11
Takes place in: nucleoplasm
Where:
  IAA = indole-3-acetic acid
  Homologues of TIR1 = any of FRAEX38873_v2_000385680, FRAEX38873_v2_000333380, FRAEX38873_v2_000133160
  TIR1:IAA:cis-trans OsIAA11 = complex of Homologues of TIR1, Homologues of OsIAA11, IAA
Next: step 3

Step 3: Ubiquitination and degradation of cis-trans OsIAA11 conformer
Inputs: TIR1:IAA:cis-trans OsIAA11
Takes place in: nucleoplasm

Participating genes (12): FRAEX38873_v2_000003360, FRAEX38873_v2_000042920, FRAEX38873_v2_000069680, FRAEX38873_v2_000116120, FRAEX38873_v2_000133160, FRAEX38873_v2_000201530, FRAEX38873_v2_000219810, FRAEX38873_v2_000220530, FRAEX38873_v2_000228730, FRAEX38873_v2_000284380, FRAEX38873_v2_000333380, FRAEX38873_v2_000385680